Organism: Paraprevotella xylaniphila YIT 11841. Proteins placed by automatic annotation (unreviewed entries).

Member: aldose 1-epimerase (EC 5.1.3.3). Genes: HMPREF9442_00090 (F3QPK3), HMPREF9442_00094 (F3QPK7), HMPREF9442_00576 (F3QQY3)
  alpha-D-glucose = beta-D-glucose [RHEA:10264]

Pathway: hexose metabolism (carbohydrate metabolism) in Paraprevotella xylaniphila YIT 11841.
